Hexose metabolism in Microvirga mediterraneensis

Class: Carbohydrate metabolism. Proteins placed by automatic annotation (unreviewed entries).

Member: aldose 1-epimerase (EC 5.1.3.3). Genes: H0S73_05380 (A0A838BJ37), H0S73_04745 (A0A838BJH2)
  alpha-D-glucose = beta-D-glucose [RHEA:10264]
